Hydrolases: acting on carbon-nitrogen bonds, other than peptide bonds (EC 3.5) in the metabolic network rhea_CAMJE of Campylobacter jejuni subsp. jejuni serotype O:2 (strain ATCC 700819 / NCTC 11168)

- glutaminase: L-glutamine + H2O <=> NH4(+) + L-glutamate [generic compartment 1]. Genes: carA or hisH or hisH or purQ or pyrG. EC 3.5.1.2, 6.3.4.2, 6.3.5.5
- hippurate hydrolase: N-benzoylglycine + H2O <=> benzoate + glycine [generic compartment 1]. Genes: hipO. EC 3.5.1.32
- succinyl-diaminopimelate desuccinylase: succinate + (2S,6S)-2,6-diaminopimelate <=> N-succinyl-(2S,6S)-2,6-diaminopimelate + H2O [generic compartment 1]. Genes: dapE. EC 3.5.1.18
- phosphoribosyl-AMP cyclohydrolase: 1-(5-phospho-beta-D-ribosyl)-5-[(5-phospho-beta-D-ribosylamino)methylideneamino]imidazole-4-carboxamide <=> 1-(5-phospho-beta-D-ribosyl)-5'-AMP + H2O [generic compartment 1]. Genes: hisI. EC 3.5.4.19
- dCTP deaminase: H(+) + dCTP + H2O <=> dUTP + NH4(+) [generic compartment 1]. Genes: dcd. EC 3.5.4.13
- peptide deformylase: N-terminal N-formyl-L-methionyl-[peptide] + H2O <=> N-terminal L-methionyl-[peptide] + formate [generic compartment 1]. Genes: def. EC 3.5.1.88
- IMP cyclohydrolase: IMP + H2O <=> 5-formamido-1-(5-phospho-D-ribosyl)imidazole-4-carboxamide [generic compartment 1]. Genes: purH. EC 3.5.4.10, 2.1.2.3
- methenyltetrahydrofolate cyclohydrolase: (6R)-10-formyltetrahydrofolate + H(+) <=> (6R)-5,10-methenyltetrahydrofolate + H2O [generic compartment 1]. Genes: folD. EC 3.5.4.9
- adenosine deaminase: inosine + NH4(+) <=> adenosine + H(+) + H2O [generic compartment 1]. Genes: Cj1217c. EC 3.5.4.4
- 5-oxoprolinase (ATP-hydrolyzing): ADP + H(+) + L-glutamate + phosphate <=> ATP + 5-oxo-L-proline + 2 H2O [generic compartment 1]. Genes: Cj1541. EC 3.5.2.9
- N(5)-(cytidine 5'-diphosphoramidyl)-L-glutamine hydrolase: cytidine 5'-diphosphoramidate + H(+) + L-glutamate <=> N(5)-(cytidine 5'-diphosphoramidyl)-L-glutamine + H2O [generic compartment 1]. Genes: Cj1417c. EC 3.5.1.129
- GTP cyclohydrolase I: GTP + H2O <=> 7,8-dihydroneopterin 3'-triphosphate + H(+) + formate [generic compartment 1]. Genes: folE. EC 3.5.4.16
- UDP-3-O-acyl-N-acetylglucosamine deacetylase: a UDP-3-O-[(3R)-3-hydroxyacyl]-N-acetyl-alpha-D-glucosamine + H2O <=> acetate + a UDP-3-O-[(3R)-3-hydroxyacyl]-alpha-D-glucosamine [generic compartment 1]. Genes: lpxC. EC 3.5.1.108
